Organism: Atribacter laminatus. Proteins placed by automatic annotation (unreviewed entries).

Sub-pathway: cob(II)yrinate a,c-diamide from sirohydrochlorin (anaerobic route)
Step 6 of 10: cobalt-precorrin-5B (C(1))-methyltransferase (EC 2.1.1.195). Genes: cbiD (RT761_02060, A0A7T1AMV5)
  Co-precorrin-5B + S-adenosyl-L-methionine = Co-precorrin-6A + S-adenosyl-L-homocysteine [RHEA:26285]
Step 10 of 10: cobyrinate a,c-diamide synthase (glutamine-hydrolyzing) (EC 6.3.5.11). Genes: cbiA (RT761_02062, A0A7T1F3X9)
  cob(II)yrinate + 2 L-glutamine + 2 ATP + 2 H2O = cob(II)yrinate a,c diamide + 2 L-glutamate + 2 ADP + 2 phosphate + 2 H(+) [RHEA:26289]

Sub-pathway: adenosylcobalamin from cob(II)yrinate a,c-diamide
Step 5 of 7: adenosylcobinamide-phosphate guanylyltransferase (EC 2.7.7.62); adenosylcobinamide kinase (EC 2.7.1.156). Genes: cobP (RT761_00798, A0A7T1AKH0)
  adenosylcob(III)inamide phosphate + GTP + H(+) = adenosylcob(III)inamide-GDP + diphosphate [RHEA:22712]
  adenosylcob(III)inamide + ATP = adenosylcob(III)inamide phosphate + ADP + H(+) [RHEA:15769]
  adenosylcob(III)inamide + GTP = adenosylcob(III)inamide phosphate + GDP + H(+) [RHEA:15765]
Step 7 of 7: adenosylcobinamide-GDP ribazoletransferase (EC 2.7.8.26). Genes: cobS (RT761_00797, A0A7T1AKH4)
  alpha-ribazole + adenosylcob(III)inamide-GDP = adenosylcob(III)alamin + GMP + H(+) [RHEA:16049]
  alpha-ribazole 5'-phosphate + adenosylcob(III)inamide-GDP = adenosylcob(III)alamin 5'-phosphate + GMP + H(+) [RHEA:23560]

Not placed at a step:
Other members. Genes: cobQ (RT761_00966, A0A7T1AKW1), cbiH (RT761_02057, A0A7T1AMV3), cbiF (RT761_02058, A0A7T1AMV8), cbiET (RT761_02059, A0A7T1AMW2), cobD_1 (RT761_00794, A0A7T1F2A7), cbiC (RT761_02061, A0A7T1F3N1)

Pathway: adenosylcobalamin biosynthesis (cofactor biosynthesis) in Atribacter laminatus.
